L-proline degradation into L-glutamate in Candidatus Burkholderia verschuerenii

Class: Amino-acid degradation. Proteins placed by automatic annotation (unreviewed entries).

Sub-pathway: L-glutamate from L-proline
Step 2 of 2: L-glutamate gamma-semialdehyde dehydrogenase (EC 1.2.1.88); proline dehydrogenase (EC 1.5.5.2). Genes: BVER_00766c (A0A0L0MDL0)
  L-glutamate 5-semialdehyde + NAD(+) + H2O = L-glutamate + NADH + 2 H(+) [RHEA:30235]
  L-proline + a quinone = (S)-1-pyrroline-5-carboxylate + a quinol + H(+) [RHEA:23784]
